Protein modification > lipidation > glycophosphatidylinositol (GPI) anchor addition > GPI transamidase complex > component PIG-T
Brassica napus, MapMan bin assignment (PLAZA 5.0)

Identifier: 18.3.4.2.3
Parent bin: Protein modification > lipidation > glycophosphatidylinositol (GPI) anchor addition > GPI transamidase complex

Genes assigned to this bin (2):
- A05p41070
- C05p60240
